Organism: Nocardioides antri. Proteins placed by automatic annotation (unreviewed entries).

Member: 3-hydroxyacyl-CoA dehydrogenase (EC 1.1.1.35). Genes: F0U47_12785 (A0A5B1M335)
  a (3S)-3-hydroxyacyl-CoA + NAD(+) = a 3-oxoacyl-CoA + NADH + H(+) [RHEA:22432]

Pathway: fatty acid beta-oxidation (lipid metabolism) in Nocardioides antri.
